# Pantothenate and CoA biosynthesis - Haematospirillum jordaniae
KEGG pathway hjo00770
Organism: Haematospirillum jordaniae (Prokaryotes > Bacteria > Alphaproteobacteria > Haematospirillum)
Derived from the reference map by orthology, which does not show that the pathway is active here.
Class: Metabolism > Metabolism of cofactors and vitamins

Coenzyme A biosynthesis, pantothenate => CoA (module M00120, complete in this genome):
1) Pantothenate => D-4'-Phosphopantothenate. ATP + Pantothenate <=> ADP + D-4'-Phosphopantothenate (R03018, EC 2.7.1.33). Catalysed by type III pantothenate kinase: AY555_08685.
2) D-4'-Phosphopantothenate => (R)-4'-Phosphopantothenoyl-L-cysteine. CTP + D-4'-Phosphopantothenate + L-Cysteine <=> CMP + Diphosphate + (R)-4'-Phosphopantothenoyl-L-cysteine (R04231, EC 6.3.2.5). Catalysed by phosphopantothenoylcysteine decarboxylase / phosphopantothenate---cysteine ligase: AY555_04065.
3) (R)-4'-Phosphopantothenoyl-L-cysteine => Pantetheine 4'-phosphate. (R)-4'-Phosphopantothenoyl-L-cysteine <=> Pantetheine 4'-phosphate + CO2 (R03269, EC 4.1.1.36). Catalysed by phosphopantothenoylcysteine decarboxylase / phosphopantothenate---cysteine ligase: AY555_04065.
4) Pantetheine 4'-phosphate <=> Dephospho-CoA. ATP + Pantetheine 4'-phosphate <=> Diphosphate + Dephospho-CoA (R03035, EC 2.7.7.3). Catalysed by pantetheine-phosphate adenylyltransferase: AY555_08580.
5) Dephospho-CoA => CoA. ATP + Dephospho-CoA <=> ADP + CoA (R00130, EC 2.7.1.24). Catalysed by dephospho-CoA kinase: AY555_03810.

Pantothenate biosynthesis, valine/L-aspartate => pantothenate (module M00119, partly present):
1) L-Valine <=> 3-Methyl-2-oxobutanoic acid. L-Valine + 2-Oxoglutarate <=> 3-Methyl-2-oxobutanoic acid + L-Glutamate (R01214, EC 2.6.1.42). Catalysed by branched-chain amino acid aminotransferase: AY555_05570.
2) 3-Methyl-2-oxobutanoic acid => 2-Dehydropantoate. 5,10-Methylenetetrahydrofolate + 3-Methyl-2-oxobutanoic acid + H2O <=> Tetrahydrofolate + 2-Dehydropantoate (R01226, EC 2.1.2.11). Catalysed by 3-methyl-2-oxobutanoate hydroxymethyltransferase: AY555_05265.
3) 2-Dehydropantoate <=> (R)-Pantoate. Reaction R02472. No gene is listed for this step.
4) New starting compound: L-Aspartate => beta-Alanine. Reaction R00489. No gene is listed for this step.
5) (R)-Pantoate + beta-Alanine => Pantothenate. ATP + (R)-Pantoate + beta-Alanine <=> AMP + Diphosphate + Pantothenate (R02473, EC 6.3.2.1). Catalysed by pantoate--beta-alanine ligase: AY555_05270.

Further reactions:
Pantetheine 4'-phosphate <=> Dephospho-CoA. Dephospho-CoA + H2O <=> Pantetheine 4'-phosphate + AMP (R03036, EC 3.6.1.9). Catalysed by nucleoside triphosphate diphosphatase: AY555_08560.
CoA + Apo-[acyl-carrier protein] => Acyl-carrier protein + Adenosine 3',5'-bisphosphate. CoA + Apo-[acyl-carrier protein] <=> Adenosine 3',5'-bisphosphate + Acyl-carrier protein (R01625, EC 2.7.8.7, 2.7.8.-). Catalysed by holo-[acyl-carrier protein] synthase: AY555_07990; 4'-phosphopantetheinyl transferase: AY555_00525.
Pantetheine => Pantetheine 4'-phosphate. ATP + Pantetheine <=> ADP + Pantetheine 4'-phosphate (R02971, EC 2.7.1.33). Catalysed by type III pantothenate kinase: AY555_08685.
N-((R)-Pantothenoyl)-L-cysteine => (R)-4'-Phosphopantothenoyl-L-cysteine. ATP + N-((R)-Pantothenoyl)-L-cysteine <=> ADP + (R)-4'-Phosphopantothenoyl-L-cysteine (R04391, EC 2.7.1.33). Catalysed by type III pantothenate kinase: AY555_08685.

Modules complete in this genome:
Coenzyme A biosynthesis, pantothenate => CoA (M00120)
